Organism: Mus musculus (translated from human by orthology)
Evidence: text mining, prediction, high-throughput screens or automatic expansion of pathway diagrams; not curated as such by hand

Text-mined or predicted regulation:
- Transcription factors without a cited paper, each regulates transcription of [this gene product]: Atf3, Nr3c1, Srf [ENCODE-proximal]; Brf2 [ReMap, DoRothEA confidence D]; E2f4, Ets1, Fos, Foxp1, Tfap2c [PAZAR, DoRothEA confidence D]

Target: Triap1
Identifier: Q9D8Z2
Protein name: TP53-regulated inhibitor of apoptosis 1